O-Antigen nucleotide sugar biosynthesis - Actinomadura citrea
KEGG pathway acir00541
Organism: Actinomadura citrea (Prokaryotes > Bacteria > Actinomycetota > Actinomadura)
Projected from a reference pathway through KEGG orthologs, so not all of it need apply to this organism.
Class: Metabolism > Glycan biosynthesis and metabolism

## GDP-D-Rha4N biosynthesis, Fru-6P => GDP-D-Rha4N (module M01006, complete in this genome)
Step 1: D-Fructose 6-phosphate => D-Mannose 6-phosphate. D-Mannose 6-phosphate <=> D-Fructose 6-phosphate (R00772, EC 5.3.1.8). Catalysed by mannose-6-phosphate isomerase: manA (OG979_30605).
Step 2: D-Mannose 6-phosphate <=> D-Mannose 1-phosphate (R01818, EC 5.4.2.8). Catalysed by mannose-1-phosphate guanylyltransferase / phosphomannomutase: OG979_39760.
Step 3: D-Mannose 1-phosphate <=> GDP-mannose. GTP + D-Mannose 1-phosphate <=> Diphosphate + GDP-mannose (R00885, EC 2.7.7.13). Catalysed by mannose-1-phosphate guanylyltransferase: OG979_24025; mannose-1-phosphate guanylyltransferase / phosphomannomutase: OG979_39760.
Step 4: GDP-mannose => GDP-4-dehydro-6-deoxy-D-mannose. GDP-mannose <=> GDP-4-dehydro-6-deoxy-D-mannose + H2O (R00888, EC 4.2.1.47). Catalysed by GDPmannose 4,6-dehydratase: OG979_41440.
Step 5: GDP-4-dehydro-6-deoxy-D-mannose => GDP-4-amino-4,6-dideoxy-alpha-D-mannose. GDP-4-amino-4,6-dideoxy-alpha-D-mannose + 2-Oxoglutarate <=> GDP-4-dehydro-6-deoxy-D-mannose + L-Glutamate (R10460, EC 2.6.1.102). Catalysed by perosamine synthetase: OG979_20845.

## ADP-LDmanHep biosynthesis, sedoheptulose-7P => ADP-LDmanHep (module M00064, partly present)
Step 1: Sedoheptulose 7-phosphate <=> D-glycero-beta-D-manno-Heptose 7-phosphate (R05645, EC 5.3.1.28). Catalysed by D-sedoheptulose 7-phosphate isomerase: OG979_11425, OG979_11435.
Step 2: D-glycero-beta-D-manno-Heptose 7-phosphate => D-glycero-beta-D-manno-Heptose 1,7-bisphosphate. ATP + D-glycero-beta-D-manno-Heptose 7-phosphate <=> ADP + D-glycero-beta-D-manno-Heptose 1,7-bisphosphate (R05646, EC 2.7.1.167). Catalysed by D-beta-D-heptose 7-phosphate kinase / D-beta-D-heptose 1-phosphate adenosyltransferase: OG979_40015.
Step 3: D-glycero-beta-D-manno-Heptose 1,7-bisphosphate => D-glycero-beta-D-manno-Heptose 1-phosphate. Reaction R05647. No gene is listed for this step.
Step 4: D-glycero-beta-D-manno-Heptose 1-phosphate => ADP-D-glycero-beta-D-manno-heptose. ATP + D-glycero-beta-D-manno-Heptose 1-phosphate <=> Diphosphate + ADP-D-glycero-beta-D-manno-heptose (R05644, EC 2.7.7.70). Catalysed by D-beta-D-heptose 7-phosphate kinase / D-beta-D-heptose 1-phosphate adenosyltransferase: OG979_40015.
Step 5: ADP-D-glycero-beta-D-manno-heptose => ADP-L-glycero-beta-D-manno-heptose. Reaction R05176. No gene is listed for this step.

## dTDP-L-Rha biosynthesis, Glc-1P => dTDP-L-Rha (module M00793, partly present)
Step 1: D-Glucose 1-phosphate => dTDP-glucose. dTTP + D-Glucose 1-phosphate <=> Diphosphate + dTDP-glucose (R02328, EC 2.7.7.24). Catalysed by glucose-1-phosphate thymidylyltransferase: OG979_40660.
Step 2: dTDP-glucose => dTDP-4-oxo-6-deoxy-D-glucose. dTDP-glucose <=> dTDP-4-oxo-6-deoxy-D-glucose + H2O (R06513, EC 4.2.1.46). Catalysed by dTDP-glucose 4,6-dehydratase: rfbB (OG979_40410), rfbB (OG979_40560).
Step 3: dTDP-4-oxo-6-deoxy-D-glucose <=> dTDP-4-dehydro-beta-L-rhamnose (R06514, EC 5.1.3.13). Catalysed by dTDP-4-dehydrorhamnose 3,5-epimerase: OG979_40655.
Step 4: dTDP-4-dehydro-beta-L-rhamnose => dTDP-L-rhamnose. Reaction R02777. No gene is listed for this step.

## Further reactions
UDP-glucose => UDP-glucuronate. UDP-glucose + H2O + 2 NAD+ <=> UDP-glucuronate + 2 NADH + 2 H+ (R00286, EC 1.1.1.22). Catalysed by UDPglucose 6-dehydrogenase: OG979_16220, OG979_23790.
UDP-N-acetyl-alpha-D-glucosamine => UDP-N-acetyl-2-amino-2-deoxy-D-glucuronate. UDP-N-acetyl-alpha-D-glucosamine + 2 NAD+ + H2O <=> UDP-N-acetyl-2-amino-2-deoxy-D-glucuronate + 2 NADH + 2 H+ (R00421, EC 1.1.1.136). Catalysed by UDP-N-acetyl-D-glucosamine dehydrogenase: OG979_23900.
UDP-2-acetamido-3-amino-2,3-dideoxy-alpha-D-glucuronate => UDP-2,3-diacetamido-2,3-dideoxy-alpha-D-glucuronate. Acetyl-CoA + UDP-2-acetamido-3-amino-2,3-dideoxy-alpha-D-glucuronate <=> CoA + UDP-2,3-diacetamido-2,3-dideoxy-alpha-D-glucuronate (R10100, EC 2.3.1.201). Catalysed by UDP-2-acetamido-3-amino-2,3-dideoxy-glucuronate N-acetyltransferase: OG979_14570.
Sedoheptulose 7-phosphate <=> D-glycero-alpha-D-manno-Heptose 7-phosphate (R09769, EC 5.3.1.28). Catalysed by D-sedoheptulose 7-phosphate isomerase: OG979_11425, OG979_11435.
UDP-N-acetyl-alpha-D-glucosamine <=> UDP-N-acetyl-D-mannosamine (R00420, EC 5.1.3.14). Catalysed by UDP-N-acetylglucosamine 2-epimerase (non-hydrolysing): wecB (OG979_23910).
D-Glucose 1-phosphate <=> UDP-glucose. UTP + D-Glucose 1-phosphate <=> Diphosphate + UDP-glucose (R00289, EC 2.7.7.9). Catalysed by UTP--glucose-1-phosphate uridylyltransferase: galU (OG979_11720).
N-Acetyl-alpha-D-glucosamine 1-phosphate => UDP-N-acetyl-alpha-D-glucosamine. UTP + N-Acetyl-alpha-D-glucosamine 1-phosphate <=> Diphosphate + UDP-N-acetyl-alpha-D-glucosamine (R00416, EC 2.7.7.23). Catalysed by bifunctional UDP-N-acetylglucosamine pyrophosphorylase / glucosamine-1-phosphate N-acetyltransferase: glmU (OG979_11100).

## Modules complete in this genome
GDP-D-Rha4N biosynthesis, Fru-6P => GDP-D-Rha4N (M01006)
